# Protein homeostasis > protein quality control > Hsp90 chaperone system > Hsp90-co-chaperone (P23)

Organism: Carica papaya
Source: MapMan bin assignment (PLAZA 5.0)

Genes assigned to this bin (2):
- Cpa.g.sc26.129
- Cpa.g.sc9.223

Identifier: 19.1.6.2
Parent bin: Protein homeostasis > protein quality control > Hsp90 chaperone system
